Type II secretion/Type IV pili in Pirellula staleyi DSM 6068

Genome GCF_000025185.1 (Planctomycetota); 13 of 27 orthologous groups present.

- FimT, Type IV pilus assembly protein FimT or FimU (COG4970): PSTA_RS18085 (WP_044182149.1, 199 aa), PSTA_RS25710 (WP_012912551.1, 216 aa)
- GspD, Type II/type III secretion systems/type IV pilus secretin GspD/PulD/PilQ/YscC/InvG/EscC/HrcC,GspD/ SctC family (COG1450): PSTA_RS10005 (WP_123784721.1, 1301 aa), PSTA_RS17895 (WP_012912556.1, 854 aa), PSTA_RS18055 (WP_012912584.1, 1314 aa)
- GspE, Type II secretion system/type IV pilus assembly ATPase GspE/PulE/PilB (COG2804): PSTA_RS02600 (WP_012909484.1, 573 aa), PSTA_RS02610 (WP_012909486.1, 572 aa), PSTA_RS08550 (WP_012910683.1, 607 aa), PSTA_RS10485 (WP_012911074.1, 380 aa), PSTA_RS17070 (WP_012912391.1, 408 aa), PSTA_RS17915 (WP_012912560.1, 596 aa), PSTA_RS18100 (WP_012912592.1, 573 aa), PSTA_RS20790 (WP_012913130.1, 427 aa)
- GspF, Type II secretion system/type IV pilus membrane platform protein GspF/PulF/PilC (COG1459): PSTA_RS02615 (WP_012909487.1, 474 aa), PSTA_RS10490 (WP_012911075.1, 355 aa), PSTA_RS10495 (WP_012911076.1, 348 aa), PSTA_RS10500 (WP_012911077.1, 419 aa), PSTA_RS10855 (WP_012911146.1, 342 aa), PSTA_RS17920 (WP_012912561.1, 398 aa), PSTA_RS18095 (WP_012912591.1, 400 aa)
- GspL, Type II secretion system/type IV pilus alignment protein GspL/PulL/PilM (COG4972): PSTA_RS06550 (WP_044181236.1, 846 aa), PSTA_RS17875 (WP_012912552.1, 361 aa), PSTA_RS18065 (WP_012912586.1, 529 aa), PSTA_RS26550 (WP_012912532.1, 928 aa)
- GspO, Type II secretion system/type IV prepilin peptidase GspO/PulO/PilD (COG1989): PSTA_RS19775 (WP_052303716.1, 429 aa), PSTA_RS25160 (WP_012909999.1, 719 aa)
- GspO, Type II secretion system/type IV prepilin peptidase GspO/PulO/PilD (COG2165): PSTA_RS00020 (WP_012908965.1, 317 aa), PSTA_RS00990 (WP_160163450.1, 317 aa), PSTA_RS01070 (WP_012909164.1, 320 aa), PSTA_RS01190 (WP_012909190.1, 256 aa), PSTA_RS01235 (WP_012909199.1, 299 aa), PSTA_RS01315 (WP_044180760.1, 341 aa), PSTA_RS01600 (WP_012909271.1, 311 aa), PSTA_RS01640 (WP_012909279.1, 305 aa), PSTA_RS01655 (WP_012909282.1, 316 aa), PSTA_RS01985 (WP_012909352.1, 339 aa), PSTA_RS02620 (WP_012909488.1, 304 aa), PSTA_RS02950 (WP_012909555.1, 327 aa), PSTA_RS03390 (WP_160163461.1, 298 aa), PSTA_RS03945 (WP_012909750.1, 341 aa), PSTA_RS03950 (WP_012909751.1, 338 aa), PSTA_RS05080 (WP_044183156.1, 321 aa), PSTA_RS05085 (WP_012909977.1, 339 aa), PSTA_RS05260 (WP_012910012.1, 317 aa), PSTA_RS06240 (WP_012910214.1, 333 aa), PSTA_RS06560 (WP_012910280.1, 418 aa), PSTA_RS06565 (WP_012910281.1, 389 aa), PSTA_RS06990 (WP_012910366.1, 308 aa), PSTA_RS07130 (WP_012910395.1, 321 aa), PSTA_RS07190 (WP_012910407.1, 281 aa), PSTA_RS07310 (WP_012910435.1, 327 aa), PSTA_RS07470 (WP_012910464.1, 303 aa), PSTA_RS07490 (WP_012910468.1, 340 aa), PSTA_RS09190 (WP_012910816.1, 309 aa), PSTA_RS09325 (WP_044181471.1, 364 aa), PSTA_RS09720 (WP_012910921.1, 308 aa), PSTA_RS09730 (WP_012910923.1, 356 aa), PSTA_RS10065 (WP_012910990.1, 325 aa), PSTA_RS10365 (WP_012911051.1, 326 aa), PSTA_RS13005 (WP_012911571.1, 341 aa), PSTA_RS13470 (WP_012911667.1, 311 aa), PSTA_RS13480 (WP_012911669.1, 364 aa), PSTA_RS13625 (WP_012911696.1, 350 aa), PSTA_RS13635 (WP_012911698.1, 352 aa), PSTA_RS14695 (WP_012911911.1, 350 aa), PSTA_RS14705 (WP_012911913.1, 317 aa), PSTA_RS14710 (WP_012911914.1, 295 aa), PSTA_RS14835 (WP_012911941.1, 326 aa), PSTA_RS15185 (WP_012912010.1, 350 aa), PSTA_RS16230 (WP_012912222.1, 361 aa), PSTA_RS16245 (WP_012912225.1, 292 aa), PSTA_RS17725 (WP_012912523.1, 307 aa), PSTA_RS17850 (WP_012912547.1, 211 aa), PSTA_RS18090 (WP_012912590.1, 142 aa), PSTA_RS18395 (WP_044185002.1, 309 aa), PSTA_RS18570 (WP_012912687.1, 326 aa), PSTA_RS19115 (WP_012912794.1, 304 aa), PSTA_RS19145 (WP_012912800.1, 347 aa), PSTA_RS20355 (WP_012913043.1, 347 aa), PSTA_RS20475 (WP_012913067.1, 327 aa), PSTA_RS21170 (WP_012913205.1, 312 aa), PSTA_RS21550 (WP_012913282.1, 313 aa), PSTA_RS22030 (WP_012913380.1, 327 aa), PSTA_RS22250 (WP_012913423.1, 295 aa), PSTA_RS22520 (WP_012913476.1, 422 aa), PSTA_RS22530 (WP_012913478.1, 290 aa), PSTA_RS22825 (WP_012913537.1, 324 aa), PSTA_RS22985 (WP_012913567.1, 313 aa), PSTA_RS23255 (WP_012913623.1, 322 aa), PSTA_RS23315 (WP_012913637.1, 333 aa), PSTA_RS23585 (WP_012909198.1, 299 aa), PSTA_RS24155 (WP_012911081.1, 378 aa), PSTA_RS24830 (WP_012913075.1, 297 aa), PSTA_RS25050 (WP_012913580.1, 328 aa), PSTA_RS26220 (WP_012909489.1, 352 aa)
- PulJ, Type II secretion system protein PulJ/XcpW (COG4795): PSTA_RS20715 (WP_160163545.1, 484 aa)
- PilO, Type II secretion system/type IV pilus alignment protein PilO (COG3167): PSTA_RS17885 (WP_012912554.1, 205 aa)
- PilF, Type IV pilus assembly pilotin PilF, contains TPR repeats (COG3063): PSTA_RS09270 (WP_012910832.1, 3156 aa), PSTA_RS10840 (WP_012911143.1, 556 aa), PSTA_RS13720 (WP_012911715.1, 548 aa), PSTA_RS15310 (WP_012912035.1, 298 aa), PSTA_RS23340 (WP_012913643.1, 262 aa), PSTA_RS23900 (WP_012910127.1, 241 aa)
- PilJ, PilJ domain of type IV pilus chemoreceptor PilJ (COG6004): PSTA_RS20175 (WP_160163540.1, 743 aa)
- PilT, Type IV pilus retraction ATPase PilT/PilU (COG2805): PSTA_RS02605 (WP_012909485.1, 378 aa), PSTA_RS08545 (WP_315849944.1, 375 aa)
- PilW, Type IV pilus minor pilin/pseudopilin PilW (COG4966): PSTA_RS17855 (WP_123784803.1, 272 aa)
Not found in this genome: EpsS (COG6003), GspC (COG3031), GspM (COG3166), GspN (COG6001), GspS (COG6002), ComE (COG4796), FimV (COG3170), PilA (COG4969), PilE (COG4968), PilV (COG4967), PilX (COG4726), PilY1 (COG3419), PilX2 (COG6006), PilY2 (COG6005)
